Beta-alanine biosynthesis in Bombus vosnesenskii

Class: Amino-acid biosynthesis. Proteins placed by automatic annotation (unreviewed entries).

Member: dihydropyrimidine dehydrogenase (NADP(+)) (EC 1.3.1.2). Genes: LOC117234475 (A0A6J3KEM5)
  5,6-dihydrouracil + NADP(+) = uracil + NADPH + H(+) [RHEA:18093]
